Cytoskeleton organisation > nuclear dynamics > nuclear envelope to cytoskeleton bridging
Olea europaea, MapMan bin assignment (PLAZA 5.0)

Identifier: 20.4.1
Parent bin: Cytoskeleton organisation > nuclear dynamics
Child terms with annotated genes: Cytoskeleton organisation > nuclear dynamics > nuclear envelope to cytoskeleton bridging > actin cytoskeleton connecting factor (SINE) (2)

Cytoskeleton organisation > nuclear dynamics > nuclear envelope to cytoskeleton bridging > actin cytoskeleton connecting factor (SINE) (2):
Oeu012406.1 Oeu060005.1
